MapMan bin: Coenzyme metabolism > iron-sulfur cluster assembly machinery > mitochondrial ISC system > assembly phase > assembly factor (ISD11)
Species: Secale cereale
Database: MapMan bin assignment (PLAZA 5.0)
Identifier: 7.11.2.1.4
Parent bin: Coenzyme metabolism > iron-sulfur cluster assembly machinery > mitochondrial ISC system > assembly phase

Genes assigned to this bin (1):
- GWHGASIY038423
